# Fatty acid biosynthesis - Desulfobulbus propionicus
KEGG pathway dpr00061
Organism: Desulfobulbus propionicus (Prokaryotes > Bacteria > Thermodesulfobacteriota > Desulfobulbus)
Derived from the reference map by orthology, which does not show that the pathway is active here.
Class: Metabolism > Lipid metabolism

## Fatty acid biosynthesis, elongation (module M00083, complete in this genome)
1. Acetyl-[acyl-carrier protein] + Malonyl-[acyl-carrier protein] => Acetoacetyl-[acp]. Acetyl-[acyl-carrier protein] + Malonyl-[acyl-carrier protein] <=> Acetoacetyl-[acp] + CO2 + Acyl-carrier protein (R04355, EC 2.3.1.179, 2.3.1.41). Catalysed by 3-oxoacyl-[acyl-carrier-protein] synthase I: Despr_3007; 3-oxoacyl-[acyl-carrier-protein] synthase II: Despr_2009, Despr_2670.
2. Acetoacetyl-[acp] <=> (3R)-3-Hydroxybutanoyl-[acyl-carrier protein]. (3R)-3-Hydroxybutanoyl-[acyl-carrier protein] + NADP+ <=> Acetoacetyl-[acp] + NADPH + H+ (R04533, EC 1.1.1.100). Catalysed by 3-oxoacyl-[acyl-carrier protein] reductase: Despr_2011, Despr_2500, Despr_2665.
3. (3R)-3-Hydroxybutanoyl-[acyl-carrier protein] <=> But-2-enoyl-[acyl-carrier protein]. (3R)-3-Hydroxybutanoyl-[acyl-carrier protein] <=> But-2-enoyl-[acyl-carrier protein] + H2O (R04428, EC 4.2.1.59). Catalysed by 3-hydroxyacyl-[acyl-carrier-protein] dehydratase: Despr_1312, Despr_2664.
4. But-2-enoyl-[acyl-carrier protein] <=> Butyryl-[acp]. Butyryl-[acp] + NAD+ <=> But-2-enoyl-[acyl-carrier protein] + NADH + H+ (R04429, EC 1.3.1.9). Catalysed by enoyl-[acyl-carrier protein] reductase I: Despr_2663. Alternatively: Butyryl-[acp] + NADP+ <=> But-2-enoyl-[acyl-carrier protein] + NADPH + H+ (R04430, EC 1.3.1.10, 1.3.1.104). Catalysed by enoyl-[acyl-carrier protein] reductase I: Despr_2663; enoyl-[acyl-carrier protein] reductase III: Despr_0937.
5. Butyryl-[acp] + Malonyl-[acyl-carrier protein] => 3-Oxohexanoyl-[acp]. Butyryl-[acp] + Malonyl-[acyl-carrier protein] <=> 3-Oxohexanoyl-[acp] + CO2 + Acyl-carrier protein (R04952, EC 2.3.1.179, 2.3.1.41). Catalysed by 3-oxoacyl-[acyl-carrier-protein] synthase I: Despr_3007; 3-oxoacyl-[acyl-carrier-protein] synthase II: Despr_2009, Despr_2670.
6. 3-Oxohexanoyl-[acp] <=> (3R)-3-Hydroxyhexanoyl-[acyl-carrier protein]. (3R)-3-Hydroxyhexanoyl-[acyl-carrier protein] + NADP+ <=> 3-Oxohexanoyl-[acp] + NADPH + H+ (R04953, EC 1.1.1.100). Catalysed by 3-oxoacyl-[acyl-carrier protein] reductase: Despr_2011, Despr_2500, Despr_2665.
7. (3R)-3-Hydroxyhexanoyl-[acyl-carrier protein] <=> trans-Hex-2-enoyl-[acp]. (3R)-3-Hydroxyhexanoyl-[acyl-carrier protein] <=> trans-Hex-2-enoyl-[acp] + H2O (R04954, EC 4.2.1.59). Catalysed by 3-hydroxyacyl-[acyl-carrier-protein] dehydratase: Despr_1312, Despr_2664.
8. trans-Hex-2-enoyl-[acp] <=> Hexanoyl-[acp]. Hexanoyl-[acp] + NAD+ <=> trans-Hex-2-enoyl-[acp] + NADH + H+ (R04955, EC 1.3.1.9). Catalysed by enoyl-[acyl-carrier protein] reductase I: Despr_2663. Alternatively: Hexanoyl-[acp] + NADP+ <=> trans-Hex-2-enoyl-[acp] + NADPH + H+ (R04956, EC 1.3.1.10, 1.3.1.104). Catalysed by enoyl-[acyl-carrier protein] reductase I: Despr_2663; enoyl-[acyl-carrier protein] reductase III: Despr_0937.
9. Hexanoyl-[acp] + Malonyl-[acyl-carrier protein] => 3-Oxooctanoyl-[acp]. Hexanoyl-[acp] + Malonyl-[acyl-carrier protein] <=> 3-Oxooctanoyl-[acp] + CO2 + Acyl-carrier protein (R04957, EC 2.3.1.179, 2.3.1.41). Catalysed by 3-oxoacyl-[acyl-carrier-protein] synthase I: Despr_3007; 3-oxoacyl-[acyl-carrier-protein] synthase II: Despr_2009, Despr_2670.
10. 3-Oxooctanoyl-[acp] <=> (3R)-3-Hydroxyoctanoyl-[acyl-carrier protein]. (3R)-3-Hydroxyoctanoyl-[acyl-carrier protein] + NADP+ <=> 3-Oxooctanoyl-[acp] + NADPH + H+ (R04536, EC 1.1.1.100). Catalysed by 3-oxoacyl-[acyl-carrier protein] reductase: Despr_2011, Despr_2500, Despr_2665.
11. (3R)-3-Hydroxyoctanoyl-[acyl-carrier protein] <=> trans-Oct-2-enoyl-[acp]. (3R)-3-Hydroxyoctanoyl-[acyl-carrier protein] <=> trans-Oct-2-enoyl-[acp] + H2O (R04537, EC 4.2.1.59). Catalysed by 3-hydroxyacyl-[acyl-carrier-protein] dehydratase: Despr_1312, Despr_2664.
12. trans-Oct-2-enoyl-[acp] <=> Octanoyl-[acp]. Octanoyl-[acp] + NAD+ <=> trans-Oct-2-enoyl-[acp] + NADH + H+ (R04958, EC 1.3.1.9). Catalysed by enoyl-[acyl-carrier protein] reductase I: Despr_2663. Alternatively: Octanoyl-[acp] + NADP+ <=> trans-Oct-2-enoyl-[acp] + NADPH + H+ (R04959, EC 1.3.1.10, 1.3.1.104). Catalysed by enoyl-[acyl-carrier protein] reductase I: Despr_2663; enoyl-[acyl-carrier protein] reductase III: Despr_0937.
13. Octanoyl-[acp] + Malonyl-[acyl-carrier protein] => 3-Oxodecanoyl-[acp]. Octanoyl-[acp] + Malonyl-[acyl-carrier protein] <=> 3-Oxodecanoyl-[acp] + CO2 + Acyl-carrier protein (R04960, EC 2.3.1.179, 2.3.1.41). Catalysed by 3-oxoacyl-[acyl-carrier-protein] synthase I: Despr_3007; 3-oxoacyl-[acyl-carrier-protein] synthase II: Despr_2009, Despr_2670.
14. 3-Oxodecanoyl-[acp] <=> (3R)-3-Hydroxydecanoyl-[acyl-carrier protein]. (3R)-3-Hydroxydecanoyl-[acyl-carrier protein] + NADP+ <=> 3-Oxodecanoyl-[acp] + NADPH (R04534, EC 1.1.1.100). Catalysed by 3-oxoacyl-[acyl-carrier protein] reductase: Despr_2011, Despr_2500, Despr_2665.
15. (3R)-3-Hydroxydecanoyl-[acyl-carrier protein] <=> trans-Dec-2-enoyl-[acp]. (3R)-3-Hydroxydecanoyl-[acyl-carrier protein] <=> trans-Dec-2-enoyl-[acp] + H2O (R04535, EC 4.2.1.59). Catalysed by 3-hydroxyacyl-[acyl-carrier-protein] dehydratase: Despr_1312, Despr_2664.
16. trans-Dec-2-enoyl-[acp] <=> Decanoyl-[acp]. Decanoyl-[acp] + NAD+ <=> trans-Dec-2-enoyl-[acp] + NADH + H+ (R04961, EC 1.3.1.9). Catalysed by enoyl-[acyl-carrier protein] reductase I: Despr_2663. Alternatively: Decanoyl-[acp] + NADP+ <=> trans-Dec-2-enoyl-[acp] + NADPH + H+ (R04962, EC 1.3.1.10, 1.3.1.104). Catalysed by enoyl-[acyl-carrier protein] reductase I: Despr_2663; enoyl-[acyl-carrier protein] reductase III: Despr_0937.
17. Decanoyl-[acp] + Malonyl-[acyl-carrier protein] => 3-Oxododecanoyl-[acp]. Decanoyl-[acp] + Malonyl-[acyl-carrier protein] <=> 3-Oxododecanoyl-[acp] + CO2 + Acyl-carrier protein (R04963, EC 2.3.1.179, 2.3.1.41). Catalysed by 3-oxoacyl-[acyl-carrier-protein] synthase I: Despr_3007; 3-oxoacyl-[acyl-carrier-protein] synthase II: Despr_2009, Despr_2670.
18. 3-Oxododecanoyl-[acp] <=> (3R)-3-Hydroxydodecanoyl-[acyl-carrier protein]. (3R)-3-Hydroxydodecanoyl-[acyl-carrier protein] + NADP+ <=> 3-Oxododecanoyl-[acp] + NADPH + H+ (R04964, EC 1.1.1.100). Catalysed by 3-oxoacyl-[acyl-carrier protein] reductase: Despr_2011, Despr_2500, Despr_2665.
19. (3R)-3-Hydroxydodecanoyl-[acyl-carrier protein] <=> trans-Dodec-2-enoyl-[acp]. (3R)-3-Hydroxydodecanoyl-[acyl-carrier protein] <=> trans-Dodec-2-enoyl-[acp] + H2O (R04965, EC 4.2.1.59). Catalysed by 3-hydroxyacyl-[acyl-carrier-protein] dehydratase: Despr_1312, Despr_2664.
20. trans-Dodec-2-enoyl-[acp] <=> Dodecanoyl-[acyl-carrier protein]. Dodecanoyl-[acyl-carrier protein] + NAD+ <=> trans-Dodec-2-enoyl-[acp] + NADH + H+ (R04724, EC 1.3.1.9). Catalysed by enoyl-[acyl-carrier protein] reductase I: Despr_2663. Alternatively: Dodecanoyl-[acyl-carrier protein] + NADP+ <=> trans-Dodec-2-enoyl-[acp] + NADPH + H+ (R04725, EC 1.3.1.10, 1.3.1.104). Catalysed by enoyl-[acyl-carrier protein] reductase I: Despr_2663; enoyl-[acyl-carrier protein] reductase III: Despr_0937.
21. Dodecanoyl-[acyl-carrier protein] + Malonyl-[acyl-carrier protein] => 3-Oxotetradecanoyl-[acp]. Dodecanoyl-[acyl-carrier protein] + Malonyl-[acyl-carrier protein] <=> 3-Oxotetradecanoyl-[acp] + CO2 + Acyl-carrier protein (R04726, EC 2.3.1.179, 2.3.1.41). Catalysed by 3-oxoacyl-[acyl-carrier-protein] synthase I: Despr_3007; 3-oxoacyl-[acyl-carrier-protein] synthase II: Despr_2009, Despr_2670.
22. 3-Oxotetradecanoyl-[acp] <=> (3R)-3-Hydroxytetradecanoyl-[acyl-carrier protein]. (3R)-3-Hydroxytetradecanoyl-[acyl-carrier protein] + NADP+ <=> 3-Oxotetradecanoyl-[acp] + NADPH + H+ (R04566, EC 1.1.1.100). Catalysed by 3-oxoacyl-[acyl-carrier protein] reductase: Despr_2011, Despr_2500, Despr_2665.
23. (3R)-3-Hydroxytetradecanoyl-[acyl-carrier protein] <=> trans-Tetradec-2-enoyl-[acp]. (3R)-3-Hydroxytetradecanoyl-[acyl-carrier protein] <=> trans-Tetradec-2-enoyl-[acp] + H2O (R04568, EC 4.2.1.59). Catalysed by 3-hydroxyacyl-[acyl-carrier-protein] dehydratase: Despr_1312, Despr_2664.
24. trans-Tetradec-2-enoyl-[acp] <=> Tetradecanoyl-[acp]. Tetradecanoyl-[acp] + NAD+ <=> trans-Tetradec-2-enoyl-[acp] + NADH + H+ (R04966, EC 1.3.1.9). Catalysed by enoyl-[acyl-carrier protein] reductase I: Despr_2663. Alternatively: Tetradecanoyl-[acp] + NADP+ <=> trans-Tetradec-2-enoyl-[acp] + NADPH + H+ (R04967, EC 1.3.1.10, 1.3.1.104). Catalysed by enoyl-[acyl-carrier protein] reductase I: Despr_2663; enoyl-[acyl-carrier protein] reductase III: Despr_0937.
25. Tetradecanoyl-[acp] + Malonyl-[acyl-carrier protein] => 3-Oxohexadecanoyl-[acp]. Tetradecanoyl-[acp] + Malonyl-[acyl-carrier protein] <=> 3-Oxohexadecanoyl-[acp] + CO2 + Acyl-carrier protein (R04968, EC 2.3.1.179, 2.3.1.41). Catalysed by 3-oxoacyl-[acyl-carrier-protein] synthase I: Despr_3007; 3-oxoacyl-[acyl-carrier-protein] synthase II: Despr_2009, Despr_2670.
26. 3-Oxohexadecanoyl-[acp] <=> (3R)-3-Hydroxypalmitoyl-[acyl-carrier protein]. (3R)-3-Hydroxypalmitoyl-[acyl-carrier protein] + NADP+ <=> 3-Oxohexadecanoyl-[acp] + NADPH + H+ (R04543, EC 1.1.1.100). Catalysed by 3-oxoacyl-[acyl-carrier protein] reductase: Despr_2011, Despr_2500, Despr_2665.
27. (3R)-3-Hydroxypalmitoyl-[acyl-carrier protein] <=> trans-Hexadec-2-enoyl-[acp]. (3R)-3-Hydroxypalmitoyl-[acyl-carrier protein] <=> trans-Hexadec-2-enoyl-[acp] + H2O (R04544, EC 4.2.1.59). Catalysed by 3-hydroxyacyl-[acyl-carrier-protein] dehydratase: Despr_1312, Despr_2664.
28. trans-Hexadec-2-enoyl-[acp] <=> Hexadecanoyl-[acp]. Hexadecanoyl-[acp] + NAD+ <=> trans-Hexadec-2-enoyl-[acp] + NADH + H+ (R04969, EC 1.3.1.9). Catalysed by enoyl-[acyl-carrier protein] reductase I: Despr_2663. Alternatively: Hexadecanoyl-[acp] + NADP+ <=> trans-Hexadec-2-enoyl-[acp] + NADPH + H+ (R04970, EC 1.3.1.10, 1.3.1.104). Catalysed by enoyl-[acyl-carrier protein] reductase I: Despr_2663; enoyl-[acyl-carrier protein] reductase III: Despr_0937.

## Fatty acid biosynthesis, initiation (module M00082, partly present)
1. Acetyl-CoA <=> Malonyl-CoA. Reaction R00742. No gene is listed for this step.
2. Malonyl-CoA => Malonyl-[acyl-carrier protein]. Malonyl-CoA + Acyl-carrier protein <=> CoA + Malonyl-[acyl-carrier protein] (R01626, EC 2.3.1.39). Catalysed by [acyl-carrier-protein] S-malonyltransferase: Despr_2392.
3. From the substrate of step 1: Acetyl-CoA => Acetyl-[acyl-carrier protein]. Reaction R01624. No gene is listed for this step.
4. Acetyl-[acyl-carrier protein] + Malonyl-[acyl-carrier protein] => Acetoacetyl-[acp]. Reaction R04355 (Despr_3007, Despr_2009, Despr_2670), as in step 1 of module M00083.
- Alternative to steps 3-4: Acetyl-CoA + Malonyl-[acyl-carrier protein] => Acetoacetyl-[acp]. Acetyl-CoA + Malonyl-[acyl-carrier protein] <=> Acetoacetyl-[acp] + CoA + CO2 (R10707, EC 2.3.1.180). Catalysed by 3-oxoacyl-[acyl-carrier-protein] synthase III: Despr_2015.

## Further reactions
- Hexadecanoic acid => Palmitoyl-CoA. ATP + Hexadecanoic acid + CoA <=> AMP + Palmitoyl-CoA + Diphosphate (R01280, EC 6.2.1.3). Catalysed by long-chain-fatty-acid---CoA ligase: Despr_1896, Despr_2908.
- Acyl-[acyl-carrier protein] + Malonyl-[acyl-carrier protein] => 3-Oxoacyl-[acyl-carrier protein]. Acyl-[acyl-carrier protein] + Malonyl-[acyl-carrier protein] <=> 3-Oxoacyl-[acyl-carrier protein] + CO2 + Acyl-carrier protein (R02768, EC 2.3.1.179, 2.3.1.41). Catalysed by 3-oxoacyl-[acyl-carrier-protein] synthase I: Despr_3007; 3-oxoacyl-[acyl-carrier-protein] synthase II: Despr_2009, Despr_2670.
- 3-Oxoacyl-[acyl-carrier protein] <=> (3R)-3-Hydroxyacyl-[acyl-carrier protein]. (3R)-3-Hydroxyacyl-[acyl-carrier protein] + NADP+ <=> 3-Oxoacyl-[acyl-carrier protein] + NADPH + H+ (R02767, EC 1.1.1.100). Catalysed by 3-oxoacyl-[acyl-carrier protein] reductase: Despr_2011, Despr_2500, Despr_2665.
- (3R)-3-Hydroxyacyl-[acyl-carrier protein] <=> trans-2,3-Dehydroacyl-[acyl-carrier protein]. (3R)-3-Hydroxyacyl-[acyl-carrier protein] <=> trans-2,3-Dehydroacyl-[acyl-carrier protein] + H2O (R10208, EC 4.2.1.59). Catalysed by 3-hydroxyacyl-[acyl-carrier-protein] dehydratase: Despr_1312, Despr_2664.
- trans-2,3-Dehydroacyl-[acyl-carrier protein] <=> Acyl-[acyl-carrier protein]. Acyl-[acyl-carrier protein] + NAD+ <=> trans-2,3-Dehydroacyl-[acyl-carrier protein] + NADH + H+ (R01403, EC 1.3.1.9). Catalysed by enoyl-[acyl-carrier protein] reductase I: Despr_2663.
- trans-2,3-Dehydroacyl-[acyl-carrier protein] <=> Acyl-[acyl-carrier protein]. Acyl-[acyl-carrier protein] + NADP+ <=> trans-2,3-Dehydroacyl-[acyl-carrier protein] + NADPH + H+ (R01404, EC 1.3.1.10, 1.3.1.104). Catalysed by enoyl-[acyl-carrier protein] reductase I: Despr_2663; enoyl-[acyl-carrier protein] reductase III: Despr_0937.
- Hexadecanoyl-[acp] + Malonyl-[acyl-carrier protein] => 3-Oxostearoyl-[acp]. Hexadecanoyl-[acp] + Malonyl-[acyl-carrier protein] <=> 3-Oxostearoyl-[acp] + Acyl-carrier protein + CO2 (R07762, EC 2.3.1.179, 2.3.1.41). Catalysed by 3-oxoacyl-[acyl-carrier-protein] synthase I: Despr_3007; 3-oxoacyl-[acyl-carrier-protein] synthase II: Despr_2009, Despr_2670.
- 3-Oxostearoyl-[acp] <=> (3R)-3-Hydroxyoctadecanoyl-[acyl-carrier protein]. 3-Oxostearoyl-[acp] + NADPH + H+ <=> (3R)-3-Hydroxyoctadecanoyl-[acyl-carrier protein] + NADP+ (R07763, EC 1.1.1.100). Catalysed by 3-oxoacyl-[acyl-carrier protein] reductase: Despr_2011, Despr_2500, Despr_2665.
- (3R)-3-Hydroxyoctadecanoyl-[acyl-carrier protein] <=> (2E)-Octadecenoyl-[acp]. (3R)-3-Hydroxyoctadecanoyl-[acyl-carrier protein] <=> (2E)-Octadecenoyl-[acp] + H2O (R07764, EC 2.3.1.-, 4.2.1.-). Catalysed by 3-hydroxyacyl-[acyl-carrier-protein] dehydratase: Despr_1312, Despr_2664.
- (2E)-Octadecenoyl-[acp] <=> Octadecanoyl-[acyl-carrier protein]. (2E)-Octadecenoyl-[acp] + NADH + H+ <=> Octadecanoyl-[acyl-carrier protein] + NAD+ (R07765, EC 1.3.1.9). Catalysed by enoyl-[acyl-carrier protein] reductase I: Despr_2663.
- Long-chain fatty acid => Long-chain acyl-CoA. ATP + Long-chain fatty acid + CoA <=> AMP + Diphosphate + Long-chain acyl-CoA (R00390, EC 6.2.1.3). Catalysed by long-chain-fatty-acid---CoA ligase: Despr_1896, Despr_2908.

## Other genes on the map
- Despr_1498: phosphopantetheine-binding protein [K02078]
- Despr_2010: acyl carrier protein [K02078]
- Despr_2669: phosphopantetheine-binding protein [K02078]
- Despr_3171: phosphopantetheine-binding protein [K02078]

## Modules complete in this genome
- beta-Oxidation, acyl-CoA synthesis (M00086)
- Fatty acid biosynthesis, elongation (M00083)
